UDP-alpha-D-xylose biosynthesis in Janibacter alkaliphilus

Class: Nucleotide-sugar biosynthesis. Proteins placed by automatic annotation (unreviewed entries).

Other members. Genes: BJY28_000209 (A0A852X376), BJY28_002694 (A0A852XI57)
